Organism: Bacteroides xylanisolvens SD CC 1b
Category: Metabolite Pathway / Metabolic
Propagated by homology from SMP0002079

## Description
The assembly of a biotin-carboxyl carrier protein starts with a biotin carboxyl carrier protein monomer interacting with an ATP, and a biotin through a biotin -acetyl-coa-carboxylase ligase resulting in the release of a hydrogen ion, an AMP, a diphosphate and a biotynylated BCCP monomer. The latter compound reacts spontaneously to create a biotinylated BCCP dimer. This compound in turn reacts with a hydrogen carbonate and an ATP driven biotin carboxylase resulting in the release of ADP, a hydrogen Ion , a phosphate and a carboxylated biotinylated BCCP dimer. This complex can be degraded by reacting with water, an acetyl0CoA, and an ATP driven acetyl-CoA carboxyltransferase resulting in the release of a hydrogen ion, a phosphate, an ADP, a malonyl-CoA and a biotynylated BCCP dimer

## Reactions among these elements
1. Adenosine triphosphate + Biotin + Biotin-Carboxyl Carrying Protein => Hydrogen Ion + Adenosine monophosphate + Pyrophosphate + Biotinylated [BCCP monomer]; enzyme: biotin-[acetyl-CoA carboxylase] synthetase
2. Biotinylated [BCCP monomer] => a biotinylated [BCCP dimer]

## Proteins
Biotin carboxylase; Biotin carboxyl carrier protein of acetyl-CoA carboxylase

## Genes in the diagram
BN890_31730, BN890_24050, BN890_24070, BN890_9850

## Compounds and other labels in the diagram
a biotinylated [BCCP dimer]; Acetyl-CoA; Adenosine diphosphate; Adenosine monophosphate; Adenosine triphosphate; Biotin; Biotin-Carboxyl Carrying Protein; Biotinylated [BCCP monomer]; carboxylated-biotinylated [BCCP dimer]; Hydrogen carbonate; Hydrogen Ion; Malonyl-CoA; Phosphate; Pyrophosphate; Water

Pathway: Biotin-Carboxyl Carrier Protein Assembly (SMP0361378)